Toluene degradation - Pseudomonas asiatica
KEGG pathway pasi00623
Organism: Pseudomonas asiatica (Prokaryotes > Bacteria > other Gammaproteobacteria > Pseudomonas)
Projected from a reference pathway through KEGG orthologs, so not all of it need apply to this organism.
Only part of this genome's gene assignments is listed here.
Class: Metabolism > Xenobiotics biodegradation and metabolism

[Benzene/toluene degradation, benzene => catechol / toluene => 3-methylcatechol (module M00547, complete in this genome)]
Step 1: Benzene => cis-1,2-Dihydrobenzene-1,2-diol. Benzene + Oxygen + NADH + H+ <=> cis-1,2-Dihydrobenzene-1,2-diol + NAD+ (R03543, EC 1.14.12.3). Catalysed by benzene/toluene/chlorobenzene dioxygenase subunit alpha: LG197_17450; benzene/toluene/chlorobenzene dioxygenase subunit beta: LG197_17455; benzene/toluene/chlorobenzene dioxygenase ferredoxin component: LG197_17460; benzene/toluene/chlorobenzene dioxygenase ferredoxin reductase component: LG197_17465.
Step 2: cis-1,2-Dihydrobenzene-1,2-diol => Catechol. cis-1,2-Dihydrobenzene-1,2-diol + NAD+ <=> Catechol + NADH + H+ (R00812, EC 1.3.1.19). Catalysed by cis-1,2-dihydrobenzene-1,2-diol/chlorobenzene dihydrodiol dehydrogenase: bphB (LG197_17470).
Step 3: New starting compound: Toluene => Toluene-cis-dihydrodiol. Toluene + Oxygen + NADH + H+ <=> Toluene-cis-dihydrodiol + NAD+ (R03559, EC 1.14.12.11). Catalysed by benzene/toluene/chlorobenzene dioxygenase subunit alpha: LG197_17450; benzene/toluene/chlorobenzene dioxygenase subunit beta: LG197_17455; benzene/toluene/chlorobenzene dioxygenase ferredoxin component: LG197_17460; benzene/toluene/chlorobenzene dioxygenase ferredoxin reductase component: LG197_17465.
Step 4: Toluene-cis-dihydrodiol => 2,3-Dihydroxytoluene. Toluene-cis-dihydrodiol + NAD+ <=> 2,3-Dihydroxytoluene + NADH + H+ (R04088, EC 1.3.1.19). Catalysed by cis-1,2-dihydrobenzene-1,2-diol/chlorobenzene dihydrodiol dehydrogenase: bphB.

[Further reactions]
- 4-Methylcatechol => 3-Methyl-cis,cis-hexadienedioate. 4-Methylcatechol + Oxygen <=> 3-Methyl-cis,cis-hexadienedioate (R05299, EC 1.13.11.1). Catalysed by catechol 1,2-dioxygenase: catA (LG197_19375), catA (LG197_21485).
- 3-Methyl-cis,cis-hexadienedioate => 4-Methylmuconolactone. 4-Methylmuconolactone <=> 3-Methyl-cis,cis-hexadienedioate (R05300, EC 5.5.1.1). Catalysed by muconate cycloisomerase: LG197_21495.
- 3-Methyl-cis,cis-hexadienedioate <=> 3-Methylmuconolactone (R09229, EC 5.5.1.1). Catalysed by muconate cycloisomerase: LG197_21495.
- 3-Chloro-2-methyldienelactone => 3-Chloro-2-methylmaleylacetate. 3-Chloro-2-methyldienelactone + H2O <=> 3-Chloro-2-methylmaleylacetate (R09220, EC 3.1.1.45). Catalysed by carboxymethylenebutenolidase: LG197_17325.
- 2-Chloro-5-methyl-cis-dienelactone => 2-Chloro-5-methylmaleylacetate. 2-Chloro-5-methyl-cis-dienelactone + H2O <=> 2-Chloro-5-methylmaleylacetate (R09222, EC 3.1.1.45). Catalysed by carboxymethylenebutenolidase: LG197_17325.

[Modules complete in this genome]
- Benzene/toluene degradation, benzene => catechol / toluene => 3-methylcatechol (M00547)
